Aminobenzoate degradation - Sinorhizobium prairiense
KEGG pathway spre00627
Organism: Sinorhizobium prairiense (Prokaryotes > Bacteria > Alphaproteobacteria > Sinorhizobium)
Derived from the reference map by orthology, which does not show that the pathway is active here.
Only part of this genome's gene assignments is listed here.
Class: Metabolism > Xenobiotics biodegradation and metabolism

Reactions:
* Crotonoyl-CoA => (S)-3-Hydroxybutanoyl-CoA. (S)-3-Hydroxybutanoyl-CoA <=> Crotonoyl-CoA + H2O (R03026, EC 4.2.1.17). Catalysed by enoyl-CoA hydratase: N0Q91_16100.
* Benzonitrile => Benzamide. Benzonitrile + H2O <=> Benzamide (R05596, EC 4.2.1.84). Catalysed by nitrile hydratase subunit alpha: nthA (N0Q91_06980); nitrile hydratase subunit beta: nthB (N0Q91_06985).
